Mismatch repair - Yersinia ruckeri YRB
KEGG pathway yru03430
Organism: Yersinia ruckeri YRB (Prokaryotes > Bacteria > Enterobacteria > Yersinia)
Projected from a reference pathway through KEGG orthologs, so not all of it need apply to this organism.
Class: Genetic Information Processing > Replication and repair

DNA mismatch repair (MMR) is a highly conserved biological pathway that plays a key role in maintaining genomic stability. MMR corrects DNA mismatches generated during DNA replication, thereby preventing mutations from becoming permanent in dividing cells. MMR also suppresses homologous recombination and was recently shown to play a role in DNA damage signaling. Defects in MMR are associated with genome-wide instability, predisposition to certain types of cancer including HNPCC, resistance to certain chemotherapeutic agents, and abnormalities in meiosis and sterility in mammalian systems. The Escherichia coli MMR pathway has been extensively studied and is well characterized. In E. coli, the mismatch-activated MutS-MutL-ATP complex licenses MutH to incise the nearest unmethylated GATC sequence. UvrD and an exonuclease generate a gap. This gap is filled by pol III and DNA ligase. The GATC sites are then methylated by Dam. Several human MMR proteins have been identified based on their homology to E. coli MMR proteins. These include human homologs of MutS and MutL. Although E. coli MutS and MutL proteins are homodimers, human MutS and MutL homologs are heterodimers. The role of hemimethylated dGATC sites as a signal for strand discrimination is not conserved from E. coli to human. Human MMR is presumed to be nick-directed in vivo, and is thought to discriminate daughter and template strands using a strand-specific nick.

## Genes
* mutS (BD65_2642): DNA mismatch repair protein MutS [K03555]
* mutL (BD65_2292): DNA mismatch repair MutL family protein [K03572]
* mutH (BD65_1230): DNA mismatch repair endonuclease MutH [K03573]
* uvrD (BD65_1749): DNA helicase II [K03657; EC 5.6.2.4]
* BD65_756: hypothetical protein [K01141; EC 3.1.11.1]
* xseA (BD65_1026): exodeoxyribonuclease VII, large subunit [K03601; EC 3.1.11.6]
* xseB (BD65_2812): exodeoxyribonuclease VII, small subunit [K03602; EC 3.1.11.6]
* exoX (BD65_548): exodeoxyribonuclease 10 [K10857; EC 3.1.11.-]
* recJ (BD65_1264): single-stranded-DNA-specific exonuclease RecJ [K07462; EC 3.1.-.-]
* ssb (BD65_1571): single-stranded DNA-binding protein [K03111]
* dnaE (BD65_1180): DNA polymerase III, alpha subunit [K02337; EC 2.7.7.7]
* dnaN (BD65_2018): DNA polymerase III, beta subunit [K02338; EC 2.7.7.7]
* dnaX (BD65_2867): DNA polymerase III, subunit gamma and tau [K02343; EC 2.7.7.7]
* holA (BD65_2970): DNA polymerase III, delta subunit [K02340; EC 2.7.7.7]
* holB (BD65_63): DNA polymerase III, delta' subunit [K02341; EC 2.7.7.7]
* dnaQ (BD65_2752): DNA polymerase III, epsilon subunit [K02342; EC 2.7.7.7]
* holE (BD65_544): DNA polymerase III subunit theta [K02345; EC 2.7.7.7]
* BD65_2391: DNA polymerase III chi subunit, HolC family protein [K02339; EC 2.7.7.7]
* BD65_2467: DNA polymerase III psi subunit [K02344; EC 2.7.7.7]
* BD65_1936: NAD-dependent DNA ligase adenylation domain protein [K01972; EC 6.5.1.2]
* ligA (BD65_942): DNA ligase, NAD-dependent [K01972; EC 6.5.1.2]
* dam (BD65_2160): DNA adenine methylase [K06223; EC 2.1.1.72]
